A KEGG organism pathway
Organism: Rothia dentocariosa (Prokaryotes > Bacteria > Actinomycetota > Rothia)
The steps and any description are KEGG's general ones. This genome's genes are matched to them by orthology.

[Genes]
* rpoB (HMPREF0733_10313): DNA-directed RNA polymerase, beta subunit [K03043; EC 2.7.7.6]
* rpoC (HMPREF0733_10312): DNA-directed RNA polymerase, beta' subunit [K03046; EC 2.7.7.6]
* rpoA (HMPREF0733_10274): DNA-directed RNA polymerase, alpha subunit [K03040; EC 2.7.7.6]
* rpoZ (HMPREF0733_11985): DNA-directed RNA polymerase, omega subunit [K03060; EC 2.7.7.6]

The pathway described above: RNA polymerase - Rothia dentocariosa
KEGG pathway rdn03020
Class: Genetic Information Processing > Transcription
